A KEGG organism pathway
Organism: Bombilactobacillus folatiphilus (Prokaryotes > Bacteria > Bacilli > Bombilactobacillus)
Genes are placed on KEGG's reference pathway by orthology. The organism may not use every step.
Only part of this genome's gene assignments is listed here.

[Reaction sequence 1 (genes listed for only part of it)]
(1) beta-D-Glucose 6-phosphate => D-Glucono-1,5-lactone 6-phosphate. Reaction R02736 or R10907.
(2) D-Glucono-1,5-lactone 6-phosphate => 6-Phospho-D-gluconate. D-Glucono-1,5-lactone 6-phosphate + H2O <=> 6-Phospho-D-gluconate (R02035, EC 3.1.1.31). Catalysed by 6-phosphogluconolactonase: MOO45_05870.
(3) 6-Phospho-D-gluconate => D-Ribulose 5-phosphate. 6-Phospho-D-gluconate + NADP+ <=> D-Ribulose 5-phosphate + CO2 + NADPH + H+ (R01528, EC 1.1.1.44). Catalysed by 6-phosphogluconate dehydrogenase: gndA (MOO45_02545). Alternatively: 6-Phospho-D-gluconate + NAD+ <=> D-Ribulose 5-phosphate + CO2 + NADH + H+ (R10221, EC 1.1.1.343). Catalysed by 6-phosphogluconate dehydrogenase: gndA.
(4) D-Ribulose 5-phosphate <=> D-Xylulose 5-phosphate (R01529, EC 5.1.3.1). Catalysed by ribulose-phosphate 3-epimerase: rpe (MOO45_00590), rpe (MOO45_05190).
(5) From the product of step 3: D-Ribulose 5-phosphate <=> D-Ribose 5-phosphate. D-Ribose 5-phosphate <=> D-Ribulose 5-phosphate (R01056, EC 5.3.1.6). Catalysed by ribose 5-phosphate isomerase A: rpiA (MOO45_01545); ribose 5-phosphate isomerase B: rpiB (MOO45_03005).
(6) D-Ribose 5-phosphate + D-Xylulose 5-phosphate <=> Sedoheptulose 7-phosphate + D-Glyceraldehyde 3-phosphate. Reaction R01641.
(7) Sedoheptulose 7-phosphate + D-Glyceraldehyde 3-phosphate <=> D-Erythrose 4-phosphate + D-Fructose 6-phosphate. Reaction R08575.
(8) D-Erythrose 4-phosphate + D-Xylulose 5-phosphate <=> D-Fructose 6-phosphate + D-Glyceraldehyde 3-phosphate. Reaction R01067.
(9) D-Fructose 6-phosphate <=> alpha-D-Glucose 6-phosphate. alpha-D-Glucose 6-phosphate <=> D-Fructose 6-phosphate (R13199, EC 5.3.1.9). Catalysed by glucose-6-phosphate isomerase: MOO45_02345.
(10) alpha-D-Glucose 6-phosphate <=> beta-D-Glucose 6-phosphate (R02739, EC 5.3.1.9). Catalysed by glucose-6-phosphate isomerase: MOO45_02345.

[Reaction sequence 2 (genes listed for only part of it)]
(1) D-Ribulose 5-phosphate + Formaldehyde <=> D-arabino-Hex-3-ulose 6-phosphate. Reaction R05338.
(2) D-arabino-Hex-3-ulose 6-phosphate <=> D-Fructose 6-phosphate. Reaction R05339.
(3) D-Fructose 6-phosphate => D-Fructose 1,6-bisphosphate. ATP + D-Fructose 6-phosphate <=> ADP + D-Fructose 1,6-bisphosphate (R00756, EC 2.7.1.11). Catalysed by 6-phosphofructokinase 1: pfkA (MOO45_03745).
(4) D-Fructose 1,6-bisphosphate <=> D-Glyceraldehyde 3-phosphate. D-Fructose 1,6-bisphosphate <=> Glycerone phosphate + D-Glyceraldehyde 3-phosphate (R01068, EC 4.1.2.13). Catalysed by fructose-bisphosphate aldolase, class II: MOO45_07475.

[Further reactions]
D-Ribose 5-phosphate <=> 5-Phospho-alpha-D-ribose 1-diphosphate. ATP + D-Ribose 5-phosphate <=> AMP + 5-Phospho-alpha-D-ribose 1-diphosphate (R01049, EC 2.7.6.1). Catalysed by ribose-phosphate pyrophosphokinase: MOO45_01035.
D-Xylulose 5-phosphate => D-Glyceraldehyde 3-phosphate. D-Xylulose 5-phosphate + Orthophosphate <=> Acetyl phosphate + D-Glyceraldehyde 3-phosphate + H2O (R01621, EC 4.1.2.9). Catalysed by xylulose-5-phosphate/fructose-6-phosphate phosphoketolase: MOO45_07440.
alpha-D-Glucose 6-phosphate <=> beta-D-Fructose 6-phosphate (R02740, EC 5.3.1.9). Catalysed by glucose-6-phosphate isomerase: MOO45_02345.
D-Ribose <=> D-Ribose 5-phosphate. ATP + D-Ribose <=> ADP + D-Ribose 5-phosphate (R01051, EC 2.7.1.15). Catalysed by ribokinase: rbsK (MOO45_04830).
alpha-D-Ribose 1-phosphate <=> D-Ribose 5-phosphate (R01057, EC 5.4.2.2, 5.4.2.7). Catalysed by phosphoglucomutase: MOO45_05630; phosphopentomutase: MOO45_06080.
2-Deoxy-D-ribose 1-phosphate <=> 2-Deoxy-D-ribose 5-phosphate (R02749, EC 5.4.2.7). Catalysed by phosphopentomutase: MOO45_06080.
2-Deoxy-D-ribose 5-phosphate <=> D-Glyceraldehyde 3-phosphate. 2-Deoxy-D-ribose 5-phosphate <=> D-Glyceraldehyde 3-phosphate + Acetaldehyde (R01066, EC 4.1.2.4). Catalysed by deoxyribose-phosphate aldolase: deoC (MOO45_06085).
Deoxyribose <=> 2-Deoxy-D-ribose 5-phosphate. 2-Deoxy-D-ribose 5-phosphate + ADP <=> Deoxyribose + ATP (R02750, EC 2.7.1.15). Catalysed by ribokinase: rbsK.

The pathway described above: Pentose phosphate pathway - Bombilactobacillus folatiphilus
KEGG pathway bfp00030
Class: Metabolism > Carbohydrate metabolism

[Modules complete in this genome]
PRPP biosynthesis, ribose-5P => PRPP (M00005)
